A KEGG organism pathway
Organism: Thalassobaculum sp. OXR-137 (Prokaryotes > Bacteria > Alphaproteobacteria > Thalassobaculum)
Derived from the reference map by orthology, which does not show that the pathway is active here.

[Interactions and regulation (reference wiring, genes placed by orthology)]
  T8K17_16355 [prtC] inhibits LL-37.
  T8K17_07485 [acrA]/T8K17_21225 [acrA] binds T8K17_07480 [acrB]/T8K17_20580 [acrB]/T8K17_21220 [acrB].
  The complex of T8K17_07485 [acrA]/T8K17_21225 [acrA] + T8K17_07480 [acrB]/T8K17_20580 [acrB]/T8K17_21220 [acrB] binds T8K17_17870 [tolC]/T8K17_22555 [tolC].
  lpxA activates KDO2-lipid A.

[Genes]
  lpxA (T8K17_16590): acyl-ACP--UDP-N-acetylglucosamine O-acyltransferase [K00677; EC 2.3.1.129]
  T8K17_16355: matrixin family metalloprotease [K01406; EC 3.4.24.40]
  T8K17_00945: N-acetylmuramoyl-L-alanine amidase [K01448; EC 3.5.1.28]
  T8K17_07485: efflux RND transporter periplasmic adaptor subunit [K03585]
  T8K17_21225: efflux RND transporter periplasmic adaptor subunit [K03585]
  T8K17_00605: DegQ family serine endoprotease [K04771; EC 3.4.21.107]
  T8K17_20240: Do family serine endopeptidase [K04771; EC 3.4.21.107]
  T8K17_21975: HAMP domain-containing sensor histidine kinase [K07640; EC 2.7.13.3]
  T8K17_17870: TolC family outer membrane protein [K12340]
  T8K17_22555: TolC family protein [K12340]
  T8K17_07480: efflux RND transporter permease subunit [K18138]
  T8K17_20580: efflux RND transporter permease subunit [K18138]
  T8K17_21220: efflux RND transporter permease subunit [K18138]

Name of this pathway: Cationic antimicrobial peptide (CAMP) resistance - Thalassobaculum sp. OXR-137
KEGG pathway thar01503
Class: Human Diseases > Drug resistance: antimicrobial
